A KEGG organism pathway
Organism: Thermodesulfobium acidiphilum (Prokaryotes > Bacteria > Thermodesulfobiota > Thermodesulfobium)
The steps and any description are KEGG's general ones. This genome's genes are matched to them by orthology.
Only part of this genome's gene assignments is listed here.

Reaction sequence 1 (genes listed for only part of it):
1. Acetyl-CoA => Pyruvate. 2 Reduced ferredoxin + Acetyl-CoA + CO2 + 2 H+ <=> 2 Oxidized ferredoxin + Pyruvate + CoA (R01196, EC 1.2.7.1, 1.2.7.11). Catalysed by pyruvate ferredoxin oxidoreductase alpha subunit: TDSAC_0471; pyruvate ferredoxin oxidoreductase beta subunit: TDSAC_0472; pyruvate ferredoxin oxidoreductase delta subunit: TDSAC_0470; pyruvate ferredoxin oxidoreductase gamma subunit: TDSAC_0469; 2-oxoglutarate/2-oxoacid ferredoxin oxidoreductase subunit alpha: TDSAC_0340, TDSAC_0766, TDSAC_0965; 2-oxoglutarate/2-oxoacid ferredoxin oxidoreductase subunit beta: TDSAC_0341, TDSAC_0767, TDSAC_0964.
2. Pyruvate => Phosphoenolpyruvate. ATP + Pyruvate + Orthophosphate <=> AMP + Phosphoenolpyruvate + Diphosphate (R00206, EC 2.7.9.1). Catalysed by pyruvate, orthophosphate dikinase: TDSAC_1469.
3. Phosphoenolpyruvate => Oxaloacetate. Reaction R00345.
- Alternative to steps 2-3: Pyruvate => Oxaloacetate. ATP + Pyruvate + HCO3- <=> ADP + Orthophosphate + Oxaloacetate (R00344, EC 6.4.1.1). Catalysed by pyruvate carboxylase: TDSAC_1556.
4. Oxaloacetate => (S)-Malate. Reaction R00342.
5. (S)-Malate <=> Fumarate. (S)-Malate <=> Fumarate + H2O (R01082, EC 4.2.1.2). Catalysed by fumarate hydratase subunit alpha: TDSAC_0183; fumarate hydratase subunit beta: TDSAC_1577.
6. Fumarate <=> Succinate. Quinone + Succinate <=> Hydroquinone + Fumarate (R02164, EC 1.3.5.1). Catalysed by succinate dehydrogenase flavoprotein subunit: TDSAC_0180; succinate dehydrogenase iron-sulfur subunit: TDSAC_0181; succinate dehydrogenase cytochrome b subunit: TDSAC_0178.
7. Succinate => Succinyl-CoA. ATP + Succinate + CoA <=> ADP + Orthophosphate + Succinyl-CoA (R00405, EC 6.2.1.5). Catalysed by succinyl-CoA synthetase alpha subunit: TDSAC_0770; succinyl-CoA synthetase beta subunit: TDSAC_0769.
8. Succinyl-CoA => 2-Oxoglutarate. 2 Reduced ferredoxin + Succinyl-CoA + CO2 + 2 H+ <=> 2 Oxidized ferredoxin + 2-Oxoglutarate + CoA (R01197, EC 1.2.7.11, 1.2.7.3). Catalysed by 2-oxoglutarate/2-oxoacid ferredoxin oxidoreductase subunit alpha: TDSAC_0340, TDSAC_0766, TDSAC_0965; 2-oxoglutarate/2-oxoacid ferredoxin oxidoreductase subunit beta: TDSAC_0341, TDSAC_0767, TDSAC_0964; 2-oxoglutarate ferredoxin oxidoreductase subunit delta: TDSAC_0339, TDSAC_0765; 2-oxoglutarate ferredoxin oxidoreductase subunit gamma: TDSAC_0342, TDSAC_0768.
9. 2-Oxoglutarate => Isocitrate. Isocitrate + NADP+ <=> 2-Oxoglutarate + CO2 + NADPH + H+ (R00267, EC 1.1.1.42). Catalysed by isocitrate dehydrogenase: TDSAC_0759.
10. Isocitrate => cis-Aconitate. Reaction R01900.
11. cis-Aconitate => Citrate. Reaction R01325.
12. Citrate => (3S)-Citryl-CoA. Reaction R01322.
13. (3S)-Citryl-CoA => Oxaloacetate + Acetyl-CoA. Reaction R00354.

Reaction sequence 2 (genes listed for only part of it):
1. CO2 => CO. CO + H2O + 2 Oxidized ferredoxin <=> CO2 + 2 Reduced ferredoxin + 2 H+ (R07157, EC 1.2.7.4). Catalysed by anaerobic carbon-monoxide dehydrogenase catalytic subunit: TDSAC_0035.
2. From the substrate of step 1: CO2 => Formate. Reaction R00134 or R12754.
3. Formate + Tetrahydrofolate => 10-Formyltetrahydrofolate. Tetrahydrofolate + Formate + ATP <=> ADP + Orthophosphate + 10-Formyltetrahydrofolate (R00943, EC 6.3.4.3). Catalysed by formate--tetrahydrofolate ligase: TDSAC_0846.
4. 10-Formyltetrahydrofolate => 5,10-Methenyltetrahydrofolate. 5,10-Methenyltetrahydrofolate + H2O <=> 10-Formyltetrahydrofolate + H+ (R01655, EC 3.5.4.9). Catalysed by methylenetetrahydrofolate dehydrogenase (NADP+) / methenyltetrahydrofolate cyclohydrolase: TDSAC_0582.
5. 5,10-Methenyltetrahydrofolate => 5,10-Methylenetetrahydrofolate. 5,10-Methylenetetrahydrofolate + NADP+ <=> 5,10-Methenyltetrahydrofolate + NADPH (R01220, EC 1.5.1.5). Catalysed by methylenetetrahydrofolate dehydrogenase (NADP+) / methenyltetrahydrofolate cyclohydrolase: TDSAC_0582.
6. 5,10-Methylenetetrahydrofolate => 5-Methyltetrahydrofolate. 5-Methyltetrahydrofolate + NAD+ <=> 5,10-Methylenetetrahydrofolate + NADH + H+ (R07168, EC 1.5.1.54). Catalysed by methylenetetrahydrofolate reductase (NADH): TDSAC_0353.
7. CO + 5-Methyltetrahydrofolate => Tetrahydrofolate + Acetyl-CoA. Reaction R02289 then R08433 or R10243.

Further reactions:
- Acetyl-CoA => Malonyl-CoA. ATP + Acetyl-CoA + HCO3- <=> ADP + Orthophosphate + Malonyl-CoA (R00742, EC 6.4.1.2). Catalysed by acetyl-CoA carboxylase, biotin carboxylase subunit: TDSAC_0107; acetyl-CoA carboxylase carboxyl transferase subunit alpha: TDSAC_1329; acetyl-CoA carboxylase carboxyl transferase subunit beta: TDSAC_1330; acetyl-CoA carboxylase biotin carboxyl carrier protein: TDSAC_0106.
- Acetate => Acetyl-CoA. ATP + Acetate + CoA <=> AMP + Diphosphate + Acetyl-CoA (R00235, EC 6.2.1.1). Catalysed by acetyl-CoA synthetase: TDSAC_0096, TDSAC_0840, TDSAC_1233, TDSAC_1607.

Name of this pathway: Carbon fixation pathways in prokaryotes - Thermodesulfobium acidiphilum
KEGG pathway taci00720
Class: Metabolism > Energy metabolism
